Organism: Actinidia chinensis
Source: MapMan bin assignment (PLAZA 5.0)

Genes assigned to this bin (10):
Actinidia14633 Actinidia35687 Actinidia18489 Actinidia02515 Actinidia37912 Actinidia06382 Actinidia21363 Actinidia13274 Actinidia28611 Actinidia31585

MapMan bin: Protein modification > phosphorylation > protein serine/threonine phosphatase superfamily > PPM/PP2C Mn/Mg-dependent phosphatase families > clade G phosphatase (DBP)
Identifier: 18.4.25.2.7
Parent bin: Protein modification > phosphorylation > protein serine/threonine phosphatase superfamily > PPM/PP2C Mn/Mg-dependent phosphatase families
